One subsystem of EMBL GEMs Porticoccus hydrocarbonoclasticus MCTG13d, a genome-scale metabolic model of Porticoccus hydrocarbonoclasticus MCTG13d: 13 reactions and 6 genes.
The model file names no subsystems; reactions are grouped by the subsystem or pathway that their identifiers have in BiGG, VMH, KEGG or MetaCyc, so a group may be only a fragment of its pathway.

1. 3-methylbutanoic acid transport via diffusion (extracellular to periplasm)
   3-Methylbutanoic acid [extracellular space] ⇌ 3-Methylbutanoic acid [periplasm]
   Genes: U740_RS07845 or WP_081890878.1

2. Arsenate transporter (extracellular to periplasm)
   Arsenate [extracellular space] ⇌ Arsenate [periplasm]
   Genes: U740_RS07845 or WP_081890878.1

3. Fe-enterobactin transport via ton system (extracellular)
   Fe-enterobactin [extracellular space] + H+ [periplasm] → H+ [cytosol] + Fe-enterobactin [periplasm]

4. Guanine transport via diffusion (extracellular to periplasm)
   Guanine [extracellular space] ⇌ Guanine [periplasm]
   Genes: U740_RS07845 or WP_081890878.1

5. Bicarbonate transport via diffusion (extracellular to periplasm)
   Bicarbonate [extracellular space] ⇌ Bicarbonate [periplasm]

6. 4-hydroxyphenylacetate transport via diffusion (extracellular to periplasm)
   4-Hydroxyphenylacetate [extracellular space] ⇌ 4-Hydroxyphenylacetate [periplasm]

7. Isobutyrate transport via diffusion (extracellular to periplasm)
   Isobutyrate [extracellular space] ⇌ Isobutyrate [periplasm]
   Genes: U740_RS07845 or WP_081890878.1

8. Salmochelin S4 Fe III transport via ton system extracellular
   H+ [periplasm] + Salmochelin-S4-Fe-III [extracellular space] → H+ [cytosol] + Salmochelin-S4-Fe-III [periplasm]

9. Toluene  outer membrane porin transport
   Toluene [extracellular space] ⇌ Toluene [periplasm]
   Genes: U740_RS07845 or WP_081890878.1

10. Novobiocin transport via diffusion (extracellular to periplasm)
   Novobiocin [extracellular space] ⇌ Novobiocin [periplasm]
   Genes: none (spontaneous)

11. Novobiocin transport via TolC system
   H+ [periplasm] + Novobiocin [periplasm] → H+ [cytosol] + Novobiocin [extracellular space]
   Genes: (U740_RS03870 and U740_RS04810 and U740_RS02470) or (U740_RS03870 and U740_RS04810 and U740_RS04815)

12. Rifampin transport via diffusion (extracellular to periplasm)
   Rifampin [extracellular space] ⇌ Rifampin [periplasm]
   Genes: none (spontaneous)

13. Rifampin transport via TolC system
   H+ [periplasm] + Rifampin [periplasm] → H+ [cytosol] + Rifampin [extracellular space]
   Genes: (U740_RS03870 and U740_RS04810 and U740_RS02470) or (U740_RS03870 and U740_RS04810 and U740_RS04815)

Genes: U740_RS07845, WP_081890878.1, U740_RS03870, U740_RS04810, U740_RS02470, U740_RS04815

Subsystem: Transport, Outer Membrane